Pyridoxal 5'-phosphate biosynthesis in Claviceps purpurea 20.1

Class: Cofactor biosynthesis. Proteins placed by automatic annotation (unreviewed entries).

Member: pyridoxal 5'-phosphate synthase (glutamine hydrolyzing) (EC 4.3.3.6). Genes: CPUR_00241 (M1VTX3)
  aldehydo-D-ribose 5-phosphate + D-glyceraldehyde 3-phosphate + L-glutamine = pyridoxal 5'-phosphate + L-glutamate + phosphate + 3 H2O + H(+) [RHEA:31507]
